Gene list: KEGG_NASCENT_POLYPEPTIDE-ASSOCIATED_COMPLEX_SUBUNIT_BETA
Species: Populus trichocarpa
Database: PlantGSEA
Description: nascent polypeptide-associated complex subunit beta

Genes (2):
- Potri.012G037900
- Potri.015G029800
